A KEGG organism pathway
Organism: Glycocaulis abyssi (Prokaryotes > Bacteria > Alphaproteobacteria > Glycocaulis)
Projected from a reference pathway through KEGG orthologs, so not all of it need apply to this organism.
Only part of this genome's gene assignments is listed here.

[Reactions]
  trans-Cinnamate => cis-3-(3-Carboxyethenyl)-3,5-cyclohexadiene-1,2-diol. trans-Cinnamate + Oxygen + NADH + H+ <=> cis-3-(3-Carboxyethenyl)-3,5-cyclohexadiene-1,2-diol + NAD+ (R06783, EC 1.14.12.19). Catalysed by 3-phenylpropionate/trans-cinnamate dioxygenase ferredoxin reductase component: AB6B38_09810.
  Phenylpropanoate => cis-3-(Carboxy-ethyl)-3,5-cyclo-hexadiene-1,2-diol. Phenylpropanoate + Oxygen + NADH + H+ <=> cis-3-(Carboxy-ethyl)-3,5-cyclo-hexadiene-1,2-diol + NAD+ (R06782, EC 1.14.12.19). Catalysed by 3-phenylpropionate/trans-cinnamate dioxygenase ferredoxin reductase component: AB6B38_09810.
  Phenylpyruvate <=> L-Phenylalanine. L-Phenylalanine + 2-Oxoglutarate <=> Phenylpyruvate + L-Glutamate (R00694, EC 2.6.1.9). Catalysed by histidinol-phosphate aminotransferase: hisC (AB6B38_13205).
  L-Phenylalanine => 2-Phenylacetamide. L-Phenylalanine + Oxygen <=> 2-Phenylacetamide + CO2 (R00698, EC 1.11.1.21). Catalysed by catalase-peroxidase: katG (AB6B38_09730).
  L-Phenylalanine => L-Tyrosine. Tetrahydrobiopterin + L-Phenylalanine + Oxygen <=> Dihydrobiopterin + L-Tyrosine + H2O (R01795, EC 1.14.16.1). Catalysed by phenylalanine-4-hydroxylase: phhA (AB6B38_06130).

This pathway is Phenylalanine metabolism - Glycocaulis abyssi.
KEGG pathway gaby00360
Class: Metabolism > Amino acid metabolism
